A KEGG organism pathway
Organism: Taurulus bubalis (long-spined sea-scorpion)
Derived from the reference map by orthology, which does not show that the pathway is active here.
Only part of this genome's gene assignments is listed here.

[Reactions]
6-Hydroxyhexanoic acid => Adipate semialdehyde. 6-Hydroxyhexanoic acid + NADP+ <=> Adipate semialdehyde + NADPH + H+ (R05231, EC 1.1.1.2). Catalysed by alcohol dehydrogenase (NADP+): akr1a1b (306739235), akr1a1a (306740636).
5-Carboxy-2-pentenoyl-CoA => (3S)-3-Hydroxyadipyl-CoA. 5-Carboxy-2-pentenoyl-CoA + H2O <=> (3S)-3-Hydroxyadipyl-CoA (R06942, EC 4.2.1.17). Catalysed by enoyl-CoA hydratase: echs1 (306746798); enoyl-CoA hydratase / 3-hydroxyacyl-CoA dehydrogenase / 3,2-trans-enoyl-CoA isomerase: ehhadh (306747746); enoyl-CoA hydratase / long-chain 3-hydroxyacyl-CoA dehydrogenase: hadhab (306740657).
(3S)-3-Hydroxyadipyl-CoA => 3-Oxoadipyl-CoA. (3S)-3-Hydroxyadipyl-CoA + NAD+ <=> 3-Oxoadipyl-CoA + NADH + H+ (R06941, EC 1.1.1.35). Catalysed by enoyl-CoA hydratase / 3-hydroxyacyl-CoA dehydrogenase / 3,2-trans-enoyl-CoA isomerase: ehhadh.

The pathway described above: Caprolactam degradation - Taurulus bubalis (long-spined sea-scorpion)
KEGG pathway tbu00930
Class: Metabolism > Xenobiotics biodegradation and metabolism
